GDP-L-fucose biosynthesis via de novo pathway in Jacana jacana

Class: Nucleotide-sugar biosynthesis. Proteins placed by automatic annotation (unreviewed entries).

Sub-pathway: GDP-L-fucose from GDP-alpha-D-mannose
Step 2 of 2: GDP-L-fucose synthase (EC 1.1.1.271). Genes: Tsta3 (JACJAC_R10244, A0A7L2YGP7)
  GDP-beta-L-fucose + NADP(+) = GDP-4-dehydro-alpha-D-rhamnose + NADPH + H(+) [RHEA:18885]
